Organism: Caballeronia temeraria. Proteins placed by automatic annotation (unreviewed entries).

Member: ribonucleoside-diphosphate reductase (EC 1.17.4.1). Genes: AWB76_06147 (A0A158CYI0), AWB76_06912 (A0A158DFL0)
  a 2'-deoxyribonucleoside 5'-diphosphate + [thioredoxin]-disulfide + H2O = a ribonucleoside 5'-diphosphate + [thioredoxin]-dithiol [RHEA:23252]

Pathway: DNA replication (genetic information processing) in Caballeronia temeraria.
